A KEGG organism pathway
Organism: Agromyces soli (Prokaryotes > Bacteria > Actinomycetota > Agromyces)
The steps and any description are KEGG's general ones. This genome's genes are matched to them by orthology.

Reaction sequence 1:
1. L-Glutamate => 4-Aminobutanoate. L-Glutamate <=> 4-Aminobutanoate + CO2 (R00261, EC 4.1.1.15). Catalysed by glutamate decarboxylase: MTP13_04995.
2. 4-Aminobutanoate <=> Succinate semialdehyde. 4-Aminobutanoate + 2-Oxoglutarate <=> Succinate semialdehyde + L-Glutamate (R01648, EC 2.6.1.19). Catalysed by 4-aminobutyrate aminotransferase: MTP13_02955; 4-aminobutyrate aminotransferase / (S)-3-amino-2-methylpropionate transaminase / 5-aminovalerate transaminase: gabT (MTP13_01860), gabT (MTP13_16515).
3. Succinate semialdehyde => Succinate. Succinate semialdehyde + NAD+ + H2O <=> Succinate + NADH + H+ (R00713, EC 1.2.1.16). Catalysed by succinate-semialdehyde dehydrogenase / glutarate-semialdehyde dehydrogenase: MTP13_01530, MTP13_01645, MTP13_01850, MTP13_05515, MTP13_06905, MTP13_11470. Alternatively: Succinate semialdehyde + NADP+ + H2O <=> Succinate + NADPH + H+ (R00714, EC 1.2.1.16, 1.2.1.79). Catalysed by succinate-semialdehyde dehydrogenase / glutarate-semialdehyde dehydrogenase: MTP13_01530, MTP13_01645, MTP13_01850, MTP13_05515, MTP13_06905, MTP13_11470.

Further reactions:
- Acetyl-CoA <=> Acetoacetyl-CoA. 2 Acetyl-CoA <=> CoA + Acetoacetyl-CoA (R00238, EC 2.3.1.9). Catalysed by acetyl-CoA C-acetyltransferase: MTP13_12045, MTP13_16465.
- Acetoacetate <=> Acetoacetyl-CoA. Succinyl-CoA + Acetoacetate <=> Succinate + Acetoacetyl-CoA (R00410, EC 2.8.3.5). Catalysed by 3-oxoacid CoA-transferase subunit A: MTP13_16460; 3-oxoacid CoA-transferase subunit B: MTP13_16455.
- Succinate <=> Fumarate. Quinone + Succinate <=> Hydroquinone + Fumarate (R02164, EC 1.3.5.1). Catalysed by succinate dehydrogenase flavoprotein subunit: sdhA (MTP13_17560), MTP13_11625; succinate dehydrogenase iron-sulfur subunit: MTP13_17565; succinate dehydrogenase cytochrome b subunit: sdhC (MTP13_17550); succinate dehydrogenase membrane anchor subunit: MTP13_17555.
- Pyruvate => (S)-2-Acetolactate. (S)-2-Acetolactate + CO2 <=> 2 Pyruvate (R00226, EC 2.2.1.6). Catalysed by acetolactate synthase I/II/III large subunit: MTP13_12100; acetolactate synthase I/III small subunit: ilvN (MTP13_12105).
- Butanal => Butanoyl-CoA. Butanal + CoA + NAD+ <=> Butanoyl-CoA + NADH + H+ (R01172, EC 1.2.1.10). Catalysed by acetaldehyde dehydrogenase: MTP13_01910.
- Crotonoyl-CoA <=> (S)-3-Hydroxybutanoyl-CoA. (S)-3-Hydroxybutanoyl-CoA <=> Crotonoyl-CoA + H2O (R03026, EC 4.2.1.150). Catalysed by short-chain-enoyl-CoA hydratase: MTP13_01130, MTP13_11405, MTP13_07660.
- (S)-3-Hydroxybutanoyl-CoA <=> Acetoacetyl-CoA. (S)-3-Hydroxybutanoyl-CoA + NADP+ <=> Acetoacetyl-CoA + NADPH + H+ (R01976, EC 1.1.1.157). Catalysed by 3-hydroxybutyryl-CoA dehydrogenase: MTP13_07665, MTP13_08270.

This pathway is Butanoate metabolism - Agromyces soli.
KEGG pathway asoi00650
Class: Metabolism > Carbohydrate metabolism

Modules complete in this genome:
- GABA (gamma-Aminobutyrate) shunt (M00027)
